# Glycerophospholipid metabolism - Salisediminibacterium beveridgei
KEGG pathway bbev00564
Organism: Salisediminibacterium beveridgei (Prokaryotes > Bacteria > Bacilli > Salisediminibacterium)
Projected from a reference pathway through KEGG orthologs, so not all of it need apply to this organism.
Class: Metabolism > Lipid metabolism

[Phosphatidylethanolamine (PE) biosynthesis, PA => PS => PE (module M00093, complete in this genome)]
1. Phosphatidate => CDP-diacylglycerol. CTP + Phosphatidate <=> Diphosphate + CDP-diacylglycerol (R01799, EC 2.7.7.41). Catalysed by phosphatidate cytidylyltransferase: cdsA (BBEV_1791).
2. CDP-diacylglycerol => Phosphatidylserine. CDP-diacylglycerol + L-Serine <=> CMP + Phosphatidylserine (R01800, EC 2.7.8.8). Catalysed by CDP-diacylglycerol---serine O-phosphatidyltransferase: pssA (BBEV_1180).
3. Phosphatidylserine => Phosphatidylethanolamine. Phosphatidylserine <=> Phosphatidylethanolamine + CO2 (R02055, EC 4.1.1.65). Catalysed by phosphatidylserine decarboxylase: psd (BBEV_1181).

[Further reactions]
* 1,2-Diacyl-sn-glycerol => Phosphatidate. ATP + 1,2-Diacyl-sn-glycerol <=> ADP + Phosphatidate (R02240, EC 2.7.1.107). Catalysed by diacylglycerol kinase (ATP): dagK-2 (BBEV_2578), bmrU (BBEV_1564).
* sn-Glycero-3-phosphocholine => sn-Glycerol 3-phosphate + Choline. sn-Glycero-3-phosphocholine + H2O <=> Choline + sn-Glycerol 3-phosphate (R01030, EC 3.1.4.46). Catalysed by glycerophosphoryl diester phosphodiesterase: BBEV_1234, glpQ (BBEV_2127).
* sn-Glycerol 3-phosphate <=> Glycerone phosphate. sn-Glycerol 3-phosphate + NAD+ <=> Glycerone phosphate + NADH + H+ (R00842, EC 1.1.1.94). Catalysed by glycerol-3-phosphate dehydrogenase (NAD(P)+): gpsA (BBEV_1431).
* 1-Acyl-sn-glycerol 3-phosphate => Phosphatidate. Phosphatidate + CoA <=> 1-Acyl-sn-glycerol 3-phosphate + Acyl-CoA (R02241, EC 2.3.1.51). Catalysed by 1-acyl-sn-glycerol-3-phosphate acyltransferase: plsC-1 (BBEV_1426), plsC-2 (BBEV_2351).
* Glycerone phosphate => sn-Glycerol 1-phosphate. sn-Glycerol 1-phosphate + NAD+ <=> Glycerone phosphate + NADH + H+ (R05679, EC 1.1.1.261). Catalysed by glycerol-1-phosphate dehydrogenase [NAD(P)+]: egsA-1 (BBEV_1649), egsA-2 (BBEV_2998).
* sn-Glycerol 1-phosphate => Heptaprenylglyceryl phosphate. sn-Glycerol 1-phosphate + all-trans-Heptaprenyl diphosphate <=> Heptaprenylglyceryl phosphate + Diphosphate (R12699, EC 2.5.1.-). Catalysed by heptaprenylglyceryl phosphate synthase: pcrB (BBEV_2586).
* Heptaprenylglycerol => Diacetylheptaprenylglycerol. Heptaprenylglycerol + 2 Acetyl-CoA <=> Diacetylheptaprenylglycerol + 2 CoA (R12701, EC 2.3.1.-). Catalysed by heptaprenylglycerol acetyltransferase: yvoF (BBEV_0568).
* Glycerone phosphate => sn-Glycerol 1-phosphate. sn-Glycerol 1-phosphate + NADP+ <=> Glycerone phosphate + NADPH + H+ (R05680, EC 1.1.1.261). Catalysed by glycerol-1-phosphate dehydrogenase [NAD(P)+]: egsA-1, egsA-2.
* sn-Glycerol 3-phosphate <=> Glycerone phosphate. sn-Glycerol 3-phosphate + NADP+ <=> Glycerone phosphate + NADPH + H+ (R00844, EC 1.1.1.94). Catalysed by glycerol-3-phosphate dehydrogenase (NAD(P)+): gpsA.
* sn-Glycerol 3-phosphate <=> Glycerone phosphate. sn-Glycerol 3-phosphate + FAD <=> Glycerone phosphate + FADH2 (R00848, EC 1.1.5.3). Catalysed by glycerol-3-phosphate dehydrogenase: glpD (BBEV_1037), glpA (BBEV_1583), BBEV_2219, BBEV_2129; glycerol-3-phosphate dehydrogenase subunit B: glpB (BBEV_1584); glycerol-3-phosphate dehydrogenase subunit C: glpC (BBEV_1585).
* sn-Glycerol 3-phosphate => 1-Acyl-sn-glycerol 3-phosphate. Acyl phosphate + sn-Glycerol 3-phosphate <=> 1-Acyl-sn-glycerol 3-phosphate + Orthophosphate (R12241, EC 2.3.1.275). Catalysed by acyl phosphate:glycerol-3-phosphate acyltransferase: plsY (BBEV_1430).
* sn-Glycero-3-phosphoethanolamine => Ethanolamine + sn-Glycerol 3-phosphate. sn-Glycero-3-phosphoethanolamine + H2O <=> Ethanolamine + sn-Glycerol 3-phosphate (R01470, EC 3.1.4.46). Catalysed by glycerophosphoryl diester phosphodiesterase: BBEV_1234, glpQ.
* CDP-diacylglycerol => Phosphatidylglycerophosphate. CDP-diacylglycerol + sn-Glycerol 3-phosphate <=> CMP + Phosphatidylglycerophosphate (R01801, EC 2.7.8.5). Catalysed by CDP-diacylglycerol---glycerol-3-phosphate 3-phosphatidyltransferase: pgsA (BBEV_1763).
* Phosphatidylglycerol => Cardiolipin. 2 Phosphatidylglycerol <=> Cardiolipin + Glycerol (R07390, EC 2.7.8.-). Catalysed by cardiolipin synthase A/B: BBEV_1614.
* Phosphatidylglycerol => Cardiolipin. Phosphatidylglycerol + Phosphatidylethanolamine <=> Cardiolipin + Ethanolamine (R11062, EC 2.7.8.-). Catalysed by cardiolipin synthase C: BBEV_3060.

[Other genes on the map]
* BBEV_0731: Lysophospholipase, putative monoglyceride lipase [K01048; EC 3.1.1.5]

[Modules complete in this genome]
* Phosphatidylethanolamine (PE) biosynthesis, PA => PS => PE (M00093)
